L-proline degradation into L-glutamate in Allokutzneria albata

Class: Amino-acid degradation. Proteins placed by automatic annotation (unreviewed entries).

Sub-pathway: L-glutamate from L-proline
Step 1 of 2: proline dehydrogenase (EC 1.5.5.2). Genes: SAMN04489726_0540 (A0A1G9RL50), SAMN04489726_5282 (A0A1G9Z6E5)
  L-proline + a quinone = (S)-1-pyrroline-5-carboxylate + a quinol + H(+) [RHEA:23784]
Step 2 of 2: L-glutamate gamma-semialdehyde dehydrogenase (EC 1.2.1.88). Genes: SAMN04489726_0541 (A0A1G9RNU8), SAMN04489726_6666 (A0A1H0BHQ5)
  L-glutamate 5-semialdehyde + NAD(+) + H2O = L-glutamate + NADH + 2 H(+) [RHEA:30235]
